Cellular respiration > oxidative phosphorylation > cytochrome c > CCM cytochrome c maturation system (system I)
Cucumis sativus, MapMan bin assignment (MapMan store resource 536)

Identifier: 2.4.4.2
Parent bin: Cellular respiration > oxidative phosphorylation > cytochrome c
Child terms with annotated genes: Cellular respiration > oxidative phosphorylation > cytochrome c > CCM cytochrome c maturation system (system I) > CcmABC complex (3); Cellular respiration > oxidative phosphorylation > cytochrome c > CCM cytochrome c maturation system (system I) > heme chaperone (CcmE) (1); Cellular respiration > oxidative phosphorylation > cytochrome c > CCM cytochrome c maturation system (system I) > apocytochrome-heme assembly complex (4)

Cellular respiration > oxidative phosphorylation > cytochrome c > CCM cytochrome c maturation system (system I) > CcmABC complex (3):
yp_004849340.1, yp_004849329.1, csav3_3g004790

Cellular respiration > oxidative phosphorylation > cytochrome c > CCM cytochrome c maturation system (system I) > heme chaperone (CcmE) (1):
- csav3_1g042700

Cellular respiration > oxidative phosphorylation > cytochrome c > CCM cytochrome c maturation system (system I) > apocytochrome-heme assembly complex (4):
- csav3_ung210090
- yp_004849321.1
- csav3_3g005910
- yp_004849326.1
